Organism: Verticillium nonalfalfae. Proteins placed by automatic annotation (unreviewed entries).

Sub-pathway: isopentenyl diphosphate from (R)-mevalonate
Step 1 of 3: mevalonate kinase (EC 2.7.1.36). Genes: D7B24_002920 (A0A3M9XY75)
  (R)-mevalonate + ATP = (R)-5-phosphomevalonate + ADP + H(+) [RHEA:17065]
Step 2 of 3: phosphomevalonate kinase (EC 2.7.4.2). Genes: ERG8 (D7B24_008221, A0A3M9Y7G8)
  (R)-5-phosphomevalonate + ATP = (R)-5-diphosphomevalonate + ADP [RHEA:16341]
Step 3 of 3: diphosphomevalonate decarboxylase (EC 4.1.1.33). Genes: D7B24_003363 (A0A3M9XX82)
  (R)-5-diphosphomevalonate + ATP = isopentenyl diphosphate + ADP + CO2 + phosphate [RHEA:23732]

Pathway: isopentenyl diphosphate biosynthesis via mevalonate pathway (isoprenoid biosynthesis) in Verticillium nonalfalfae.
